Organism: Solanum lycopersicum

Inferred computationally, by protein orthology, from the curated rice pathway; names of forms and residue numbers follow that pathway's proteins.

Steps in order:

(1) Serine O-acetyltransferase
L-Ser + Ac-CoA → OAcSer + CoA-SH
Location: cytosol
Catalysed by: Serine O-acetyltransferase, L-serine O-acetyltransferase activity (EC 2.3.1.30)
Where:
  L-Ser = L-serine zwitterion
  Ac-CoA = acetyl-CoA(4-)
  OAcSer = O-acetyl-L-serine
  CoA-SH = coenzyme A(4-)
  Serine O-acetyltransferase = any of LOC101266998, LOC101253958, Homologues of serine acetyltransferase protein (LOC_OS03G08660.1)
  Homologues of serine acetyltransferase protein (LOC_OS03G08660.1) = any of LOC101245503, Solyc07g065340.1
Next: step 2

(2) Cysteine synthase
OAcSer + H2S → L-Cys + CH3COO-
Location: cytosol
Catalysed by: Cysteine synthase, cysteine synthase activity (EC 2.5.1.47)
Where:
  H2S = hydrosulfide
  L-Cys = L-cysteine zwitterion
  CH3COO- = acetic acid
  Cysteine synthase = any of LOC101244415, LOC101254617

Participating genes (6): LOC101244415, LOC101245503, LOC101253958, LOC101254617, LOC101266998, Solyc07g065340.1

Pathway: Cysteine biosynthesis I
Plant Reactome R-SLY-1119331; GO: L-cysteine biosynthetic process (GO:0019344)

Part of: Amino acid biosynthesis